Polypeptide chain elongation in Affinirhizobium rhizoryzae

Class: Protein biosynthesis. Proteins placed by automatic annotation (unreviewed entries).

Other members. Genes: efp (GGQ72_003889, A0A7W6LJ51)
